# Folate biosynthesis - Candidatus Brocadia sp. Ega_18-Q3-R5-49_MAXAC.112v2
KEGG pathway broc00790
Organism: Candidatus Brocadia sp. Ega_18-Q3-R5-49_MAXAC.112v2 (Prokaryotes > Bacteria > Planctomycetota > Brocadia)
Genes are placed on KEGG's reference pathway by orthology. The organism may not use every step.
Class: Metabolism > Metabolism of cofactors and vitamins

[PreQ1 biosynthesis, GTP => 7-Aminomethyl-7-deazaguanine (module M00988, partly present)]
1) GTP => Formamidopyrimidine nucleoside triphosphate. GTP + H2O <=> Formamidopyrimidine nucleoside triphosphate (R00428, EC 3.5.4.16). Catalysed by GTP cyclohydrolase IA: folE (IPI25_13485).
2) Formamidopyrimidine nucleoside triphosphate => 2,5-Diaminopyrimidine nucleoside triphosphate. Formamidopyrimidine nucleoside triphosphate + H2O <=> 2,5-Diaminopyrimidine nucleoside triphosphate + Formate (R05046, EC 3.5.4.16). Catalysed by GTP cyclohydrolase IA: folE.
3) 2,5-Diaminopyrimidine nucleoside triphosphate <=> 2,5-Diamino-6-(5'-triphosphoryl-3',4'-trihydroxy-2'-oxopentyl)-amino-4-oxopyrimidine (R05048, EC 3.5.4.16). Catalysed by GTP cyclohydrolase IA: folE.
4) 2,5-Diamino-6-(5'-triphosphoryl-3',4'-trihydroxy-2'-oxopentyl)-amino-4-oxopyrimidine => 7,8-Dihydroneopterin 3'-triphosphate. 7,8-Dihydroneopterin 3'-triphosphate + H2O <=> 2,5-Diamino-6-(5'-triphosphoryl-3',4'-trihydroxy-2'-oxopentyl)-amino-4-oxopyrimidine (R04639, EC 3.5.4.16). Catalysed by GTP cyclohydrolase IA: folE.
5) 7,8-Dihydroneopterin 3'-triphosphate => 6-Carboxy-5,6,7,8-tetrahydropterin. 7,8-Dihydroneopterin 3'-triphosphate + H2O <=> 6-Carboxy-5,6,7,8-tetrahydropterin + Acetaldehyde + Triphosphate (R09959, EC 4.1.2.50). Catalysed by 6-pyruvoyltetrahydropterin/6-carboxytetrahydropterin synthase: queD (IPI25_12565).
6) 6-Carboxy-5,6,7,8-tetrahydropterin => 7-Carboxy-7-carbaguanine. 6-Carboxy-5,6,7,8-tetrahydropterin <=> 7-Carboxy-7-carbaguanine + Ammonia (R10002, EC 4.3.99.3). Catalysed by 7-carboxy-7-deazaguanine synthase: IPI25_03090.
7) 7-Carboxy-7-carbaguanine => 7-Cyano-7-carbaguanine. Reaction R09978. No gene is listed for this step.
8) 7-Cyano-7-carbaguanine => 7-Aminomethyl-7-carbaguanine. Reaction R07605. No gene is listed for this step.

[Molybdenum cofactor biosynthesis, GTP => molybdenum cofactor (module M00880, partly present)]
1) GTP => (8S)-3',8-Cyclo-7,8-dihydroguanosine 5'-triphosphate. GTP + S-Adenosyl-L-methionine + Reduced acceptor <=> (8S)-3',8-Cyclo-7,8-dihydroguanosine 5'-triphosphate + 5'-Deoxyadenosine + L-Methionine + Acceptor (R09394, EC 4.1.99.22). Catalysed by GTP 3',8-cyclase: moaA (IPI25_10985).
2) (8S)-3',8-Cyclo-7,8-dihydroguanosine 5'-triphosphate => Precursor Z. (8S)-3',8-Cyclo-7,8-dihydroguanosine 5'-triphosphate + H2O <=> Precursor Z + Diphosphate (R11372, EC 4.6.1.17). Catalysed by cyclic pyranopterin monophosphate synthase: moaC (IPI25_10755).
3) Precursor Z => Molybdopterin. Reaction R09395. No gene is listed for this step.
4) Molybdopterin => Adenylated molybdopterin. ATP + Molybdopterin <=> Diphosphate + Adenylated molybdopterin (R09726, EC 2.7.7.75). Catalysed by molybdopterin adenylyltransferase: IPI25_13790.
5) Adenylated molybdopterin => Molybdoenzyme molybdenum cofactor. Adenylated molybdopterin + Molybdate <=> Molybdoenzyme molybdenum cofactor + AMP + H2O (R09735, EC 2.10.1.1). Catalysed by molybdopterin molybdotransferase: IPI25_13060.

[Further reactions]
- 6-(Hydroxymethyl)-7,8-dihydropterin => 6-Hydroxymethyl-7,8-dihydropterin diphosphate. ATP + 6-(Hydroxymethyl)-7,8-dihydropterin <=> AMP + 6-Hydroxymethyl-7,8-dihydropterin diphosphate (R03503, EC 2.7.6.3). Catalysed by 2-amino-4-hydroxy-6-hydroxymethyldihydropteridine diphosphokinase: folK (IPI25_12525).
- Dihydropteroate => Dihydrofolate. ATP + Dihydropteroate + L-Glutamate <=> ADP + Orthophosphate + Dihydrofolate (R02237, EC 6.3.2.12, 6.3.2.17). Catalysed by dihydrofolate synthase / folylpolyglutamate synthase: IPI25_09775.
- Dihydrofolate <=> Tetrahydrofolate. Tetrahydrofolate + NAD+ <=> Dihydrofolate + NADH + H+ (R00936, EC 1.5.1.3). Catalysed by dihydrofolate reductase (trimethoprim resistance protein): IPI25_09410.
- Dihydrofolate <=> Tetrahydrofolate. Tetrahydrofolate + NADP+ <=> Dihydrofolate + NADPH + H+ (R00939, EC 1.5.1.3). Catalysed by dihydrofolate reductase (trimethoprim resistance protein): IPI25_09410.
- GTP => 2,5-Diamino-6-(5-phospho-D-ribosylamino)pyrimidin-4(3H)-one. GTP + 4 H2O <=> Formate + 2,5-Diamino-6-(5-phospho-D-ribosylamino)pyrimidin-4(3H)-one + 2 Orthophosphate (R00425, EC 3.5.4.25). Catalysed by 3,4-dihydroxy 2-butanone 4-phosphate synthase / GTP cyclohydrolase II: IPI25_03940.
- 7,8-Dihydroneopterin 3'-triphosphate => 6-Pyruvoyltetrahydropterin. 7,8-Dihydroneopterin 3'-triphosphate <=> 6-Pyruvoyltetrahydropterin + Triphosphate (R04286, EC 4.2.3.12). Catalysed by 6-pyruvoyltetrahydropterin/6-carboxytetrahydropterin synthase: queD.
- 7,8-Dihydroneopterin 3'-triphosphate <=> 7,8-Dihydromonapterin 3'-triphosphate (R11082, EC 5.1.99.7). Catalysed by D-erythro-7,8-dihydroneopterin triphosphate epimerase: folB (IPI25_07095).
- Dihydrofolate <=> Folate. Dihydrofolate + NAD+ <=> Folate + NADH + H+ (R02235, EC 1.5.1.3). Catalysed by dihydrofolate reductase (trimethoprim resistance protein): IPI25_09410.
- Folate => Tetrahydrofolate. Tetrahydrofolate + 2 NAD+ <=> Folate + 2 NADH + 2 H+ (R00937, EC 1.5.1.3). Catalysed by dihydrofolate reductase (trimethoprim resistance protein): IPI25_09410.
- Tetrahydrofolate <=> THF-L-glutamate. ATP + Tetrahydrofolate + L-Glutamate <=> ADP + Orthophosphate + THF-L-glutamate (R00942, EC 6.3.2.17). Catalysed by dihydrofolate synthase / folylpolyglutamate synthase: IPI25_09775.
- Folate => Tetrahydrofolate. Tetrahydrofolate + 2 NADP+ <=> Folate + 2 NADPH + 2 H+ (R00940, EC 1.5.1.3). Catalysed by dihydrofolate reductase (trimethoprim resistance protein): IPI25_09410.
- Dihydrofolate <=> Folate. Dihydrofolate + NADP+ <=> Folate + NADPH + H+ (R02236, EC 1.5.1.3). Catalysed by dihydrofolate reductase (trimethoprim resistance protein): IPI25_09410.
- 4a-Hydroxytetrahydrobiopterin => Dihydrobiopterin. 4a-Hydroxytetrahydrobiopterin <=> Dihydrobiopterin + H2O (R04734, EC 4.2.1.96). Catalysed by 4a-hydroxytetrahydrobiopterin dehydratase: IPI25_10920.
- Molybdoenzyme molybdenum cofactor => Guanylyl molybdenum cofactor. Molybdoenzyme molybdenum cofactor + GTP <=> Guanylyl molybdenum cofactor + Diphosphate (R11581, EC 2.7.7.77). Catalysed by molybdenum cofactor guanylyltransferase: IPI25_02030.
- Chorismate => 4-Amino-4-deoxychorismate. Chorismate + L-Glutamine <=> 4-Amino-4-deoxychorismate + L-Glutamate (R01716, EC 2.6.1.85). Catalysed by para-aminobenzoate synthetase component II: IPI25_05015; para-aminobenzoate synthetase component I: pabB (IPI25_14005).
- THF-polyglutamate <=> THF-polyglutamate. ATP + THF-polyglutamate(n) + L-Glutamate <=> ADP + Orthophosphate + THF-polyglutamate(n+1) (R04241, EC 6.3.2.17). Catalysed by dihydrofolate synthase / folylpolyglutamate synthase: IPI25_09775.

[Compounds on the reference map, across all species]
GTP; Tetrahydrofolate; 5-Phospho-alpha-D-ribose 1-diphosphate; 4-Hydroxybenzoate; Chorismate; Glycolaldehyde; Dihydrobiopterin; Tetrahydrobiopterin; Dihydrofolate; Folate; 4-Aminobenzoate; Sepiapterin; Dihydropteroate; 5,6,7,8-Tetrahydromethanopterin; 6-(Hydroxymethyl)-7,8-dihydropterin; 2,5-Diamino-6-(5-phospho-D-ribosylamino)pyrimidin-4(3H)-one; Pyrimidodiazepine; 7,8-Dihydrobiopterin; THF-polyglutamate; 6-Pyruvoyltetrahydropterin; 6-Lactoyl-5,6,7,8-tetrahydropterin; 6-Hydroxymethyl-7,8-dihydropterin diphosphate; 7,8-Dihydroneopterin; 7,8-Dihydroneopterin 3'-triphosphate; Formamidopyrimidine nucleoside triphosphate; 2,5-Diaminopyrimidine nucleoside triphosphate; Molybdopterin; Dihydroneopterin phosphate; Neopterin; 7,8-Dihydromethanopterin; 2,5-Diamino-6-(5'-triphosphoryl-3',4'-trihydroxy-2'-oxopentyl)-amino-4-oxopyrimidine; Biopterin; THF-L-glutamate; 4-Amino-4-deoxychorismate; 4a-Hydroxytetrahydrobiopterin; 7-Cyano-7-carbaguanine; 7-Aminomethyl-7-carbaguanine; Molybdoenzyme molybdenum cofactor; Precursor Z; Tetrahydrosarcinapterin; Adenylated molybdopterin; Guanylyl molybdenum cofactor; 6-Carboxy-5,6,7,8-tetrahydropterin; 7-Carboxy-7-carbaguanine; L-threo-Tetrahydrobiopterin; 4-(beta-D-Ribofuranosyl)aniline 5'-phosphate; N-[(7,8-Dihydropterin-6-yl)methyl]-4-(beta-D-ribofuranosyl)aniline 5'-phosphate; 7,8-Dihydroneopterin 2'-phosphate; 7,8-Dihydroneopterin 2',3'-cyclic phosphate; 5,6,7,8-Tetrahydromonapterin; 7,8-Dihydromonapterin; 7,8-Dihydroxanthopterin; 7,8-Dihydromonapterin 3'-triphosphate; 4-(beta-D-Ribofuranosyl)phenol 5'-phosphate; (8S)-3',8-Cyclo-7,8-dihydroguanosine 5'-triphosphate; Cytidylyl molybdenum cofactor; Thio-molybdenum cofactor; 6-(1'-Hydroxy-2'-oxopropyl)-tetrahydropterin

[Related pathways]
- Purine metabolism; Phenylalanine, tyrosine and tryptophan biosynthesis; One carbon pool by folate; Methane metabolism
